EMBL GEMs Rhodococcus jostii RHA1: Cell Envelope Biosynthesis
Organism: Rhodococcus jostii RHA1
100 reactions and 55 genes.
The model file names no subsystems; reactions are grouped by the subsystem or pathway that their identifiers have in BiGG, VMH, KEGG or MetaCyc, so a group may be only a fragment of its pathway.

- Acetoacetyl-ACP + H+ + NADPH <-> (3R)-3-Hydroxyacyl-[acyl-carrier protein] + NADP+ in the cytosol. 3-oxoacyl-[acyl-carrier-protein] reductase (n-C4:0) (EC 1.1.1.100), encoded by WP_009474191.1 or WP_009475008.1 or WP_011593541.1 or WP_011595424.1 or WP_011595681.1 or WP_011600300.1 or WP_011600454.1.
- (3R)-3-Hydroxyacyl-[acyl-carrier protein] -> But-2-enoyl-[acyl-carrier protein] + H2O in the cytosol. 3-hydroxyacyl-[acyl-carrier-protein] dehydratase (n-C4:0) (EC 4.2.1.58), no gene assigned.
- But-2-enoyl-[acyl-carrier protein] + H+ + NADH -> Butyryl-ACP (n-C4:0ACP) + NAD+ in the cytosol. Enoyl-[acyl-carrier-protein] reductase (NADH) (n-C4:0) (EC 2.3.1.-), encoded by WP_011597003.1.
- Butyryl-ACP (n-C4:0ACP) + H+ + Malonyl-[acyl-carrier protein] -> 3-Oxohexanoyl-[acyl-carrier protein] + Acyl carrier protein + CO2 in the cytosol. 3-oxoacyl-[acyl-carrier-protein] synthase (n-C6:0) (EC 2.3.1.86), encoded by WP_009473962.1.
- 3-Oxohexanoyl-[acyl-carrier protein] + H+ + NADPH <-> (R)-3-Hydroxyhexanoyl-[acyl-carrier protein] + NADP+ in the cytosol. 3-oxoacyl-[acyl-carrier-protein] reductase (n-C6:0) (EC 2.3.1.86), encoded by WP_009474191.1 or WP_009475008.1 or WP_011593541.1 or WP_011595424.1 or WP_011595681.1 or WP_011600300.1 or WP_011600454.1.
- (R)-3-Hydroxyhexanoyl-[acyl-carrier protein] -> H2O + Trans-Hex-2-enoyl-[acyl-carrier protein] in the cytosol. 3-hydroxyacyl-[acyl-carrier-protein] dehydratase (n-C6:0) (EC 4.2.1.59), no gene assigned.
- H+ + NADH + Trans-Hex-2-enoyl-[acyl-carrier protein] -> Hexanoyl-ACP (n-C6:0ACP) + NAD+ in the cytosol. Enoyl-[acyl-carrier-protein] reductase (NADH) (n-C6:0) (EC 2.3.1.-), encoded by WP_011597003.1.
- H+ + Hexanoyl-ACP (n-C6:0ACP) + Malonyl-[acyl-carrier protein] -> 3-Oxooctanoyl-[acyl-carrier protein] + Acyl carrier protein + CO2 in the cytosol. 3-oxoacyl-[acyl-carrier-protein] synthase (n-C8:0) (EC 2.3.1.86), encoded by WP_009473962.1.
- 3-Oxooctanoyl-[acyl-carrier protein] + H+ + NADPH <-> (R)-3-Hydroxyoctanoyl-[acyl-carrier protein] + NADP+ in the cytosol. 3-oxoacyl-[acyl-carrier-protein] reductase (n-C8:0) (EC 2.3.1.86), encoded by WP_009474191.1 or WP_009475008.1 or WP_011593541.1 or WP_011595424.1 or WP_011595681.1 or WP_011600300.1 or WP_011600454.1.
- Acyl carrier protein + ATP + Tetradecanoate (n-C14:0) -> AMP + Myristoyl-ACP (n-C14:0ACP) + Diphosphate in the cytosol. Acyl-[acyl-carrier-protein] synthetase (n-C14:0) (EC 6.2.1.20), encoded by WP_011595404.1 or WP_011597035.1.
- H+ + Malonyl-[acyl-carrier protein] + Myristoyl-ACP (n-C14:0ACP) -> 3-Oxohexadecanoyl-[acyl-carrier protein] + Acyl carrier protein + CO2 in the cytosol. 3-oxoacyl-[acyl-carrier-protein] synthase (n-C16:0) (EC 2.3.1.86), encoded by WP_009473962.1.
- 3-Oxohexadecanoyl-[acyl-carrier protein] + H+ + NADPH <-> R-3-hydroxypalmitoyl-[acyl-carrier protein] + NADP+ in the cytosol. 3-oxoacyl-[acyl-carrier-protein] reductase (n-C16:0) (EC 2.3.1.86), encoded by WP_009474191.1 or WP_009475008.1 or WP_011593541.1 or WP_011595424.1 or WP_011595681.1 or WP_011600300.1 or WP_011600454.1.
- R-3-hydroxypalmitoyl-[acyl-carrier protein] -> H2O + Trans-Hexadec-2-enoyl-[acyl-carrier protein] in the cytosol. 3-hydroxyacyl-[acyl-carrier-protein] dehydratase (n-C16:0) (EC 4.2.1.59), no gene assigned.
- H+ + NADH + Trans-Hexadec-2-enoyl-[acyl-carrier protein] -> NAD+ + Palmitoyl-ACP (n-C16:0ACP) in the cytosol. Enoyl-[acyl-carrier-protein] reductase (NADH) (n-C16:0) (EC 1.3.1.9), encoded by WP_011597003.1.
- H+ + Malonyl-[acyl-carrier protein] + Palmitoyl-ACP (n-C16:0ACP) -> 3-Oxooctadecanoyl-[acyl-carrier protein] + Acyl carrier protein + CO2 in the cytosol. 3-oxoacyl-[acyl-carrier-protein] synthase (n-C18:0) (EC 2.3.1.41), encoded by WP_009473962.1.
- 3-Oxooctadecanoyl-[acyl-carrier protein] + H+ + NADPH <-> (R)-3-Hydroxyoctadecanoyl-[acyl-carrier protein] + NADP+ in the cytosol. 3-oxoacyl-[acyl-carrier-protein] reductase (n-C18:0) (EC 1.1.1.100), encoded by WP_009474191.1 or WP_009475008.1 or WP_011593541.1 or WP_011595424.1 or WP_011595681.1 or WP_011600300.1 or WP_011600454.1.
- (R)-3-Hydroxyoctadecanoyl-[acyl-carrier protein] -> H2O + Trans-octadec-2-enoyl-[acyl-carrier protein] in the cytosol. 3-hydroxyacyl-[acyl-carrier-protein] dehydratase (n-C18:0) (EC 4.2.1.61), no gene assigned.
- H+ + NADH + Trans-octadec-2-enoyl-[acyl-carrier protein] -> NAD+ + Octadecanoyl-ACP (n-C18:0ACP) in the cytosol. Enoyl-[acyl-carrier-protein] reductase (NADH) (n-C18:0) (EC 1.3.1.9), encoded by WP_011597003.1.
- Acyl carrier protein + ATP + Hexadecanoate (n-C16:0) -> AMP + Palmitoyl-ACP (n-C16:0ACP) + Diphosphate in the cytosol. Acyl-[acyl-carrier-protein] synthetase  (n-C16:0) (EC 6.2.1.20), encoded by WP_011595404.1 or WP_011597035.1.
- Acyl carrier protein + ATP + Hexadecenoate (n-C16:1) -> AMP + Cis-hexadec-9-enoyl-[acyl-carrier protein] (n-C16:1) + Diphosphate in the cytosol. Acyl-[acyl-carrier-protein] synthetase  (n-C16:1), encoded by WP_011595404.1 or WP_011597035.1.
- H+ + Cis-hexadec-9-enoyl-[acyl-carrier protein] (n-C16:1) + Malonyl-[acyl-carrier protein] -> 3-oxo-cis-vacc-11-enoyl-[acyl-carrier protein] + Acyl carrier protein + CO2 in the cytosol. 3-oxoacyl-[acyl-carrier-protein] synthase (n-C18:1) (EC 2.3.1.179), encoded by WP_009473962.1.
- 3-oxo-cis-vacc-11-enoyl-[acyl-carrier protein] + H+ + NADPH -> (R)-3-hydroxy-cis-vacc-11-enoyl-[acyl-carrier protein] + NADP+ in the cytosol. 3-oxoacyl-[acyl-carrier-protein] reductase (n-C18:1) (EC 1.1.1.100), encoded by WP_009474191.1 or WP_009475008.1 or WP_011593541.1 or WP_011595424.1 or WP_011595681.1 or WP_011600300.1 or WP_011600454.1.
- (R)-3-hydroxy-cis-vacc-11-enoyl-[acyl-carrier protein] -> H2O + Trans-3-cis-11-vacceoyl-[acyl-carrier protein] in the cytosol. 3-hydroxyacyl-[acyl-carrier-protein] dehydratase (n-C18:1) (EC 4.2.1.61), no gene assigned.
- H+ + NADH + Trans-3-cis-11-vacceoyl-[acyl-carrier protein] -> NAD+ + Cis-octadec-11-enoyl-[acyl-carrier protein] (n-C18:1) in the cytosol. Enoyl-[acyl-carrier-protein] reductase (NADH) (n-C18:1) (EC 1.3.1.9), encoded by WP_011597003.1.
- Acyl carrier protein + ATP + Octadecenoate (n-C18:1) -> AMP + Cis-octadec-11-enoyl-[acyl-carrier protein] (n-C18:1) + Diphosphate in the cytosol. Acyl-[acyl-carrier-protein] synthetase  (n-C18:1), encoded by WP_011595404.1 or WP_011597035.1.
- Acyl carrier protein + ATP + Octadecanoate (n-C18:0) -> AMP + Octadecanoyl-ACP (n-C18:0ACP) + Diphosphate in the cytosol. Acyl-[acyl-carrier-protein] synthetase  (n-C18:0) (EC 6.2.1.20), encoded by WP_011595404.1 or WP_011597035.1.
- Acyl carrier protein + ATP + Dodecanoate (n-C12:0) -> AMP + Dodecanoyl-ACP (n-C12:0ACP) + Diphosphate in the cytosol. Acyl-[acyl-carrier-protein] synthetase  (n-C12:0) (EC 6.2.1.), encoded by WP_011595404.1 or WP_011597035.1.
- Dodecanoyl-ACP (n-C12:0ACP) + H+ + Malonyl-[acyl-carrier protein] -> 3-Oxotetradecanoyl-[acyl-carrier protein] + Acyl carrier protein + CO2 in the cytosol. 3-oxoacyl-[acyl-carrier-protein] synthase (n-C14:0) (EC 2.3.1.86), encoded by WP_009473962.1.
- 3-Oxotetradecanoyl-[acyl-carrier protein] + H+ + NADPH <-> (R)-3-Hydroxytetradecanoyl-[acyl-carrier protein] + NADP+ in the cytosol. 3-oxoacyl-[acyl-carrier-protein] reductase (n-C14:0) (EC 2.3.1.86), encoded by WP_009474191.1 or WP_009475008.1 or WP_011593541.1 or WP_011595424.1 or WP_011595681.1 or WP_011600300.1 or WP_011600454.1.
- Acyl carrier protein + ATP + Decanoate (n-C10:0) -> AMP + Decanoyl-ACP (n-C10:0ACP) + Diphosphate in the cytosol. Acyl-[acyl-carrier-protein] synthetase  (n-C10:0) (EC 6.2.1.20), encoded by WP_011595404.1 or WP_011597035.1.
- Decanoyl-ACP (n-C10:0ACP) + H+ + Malonyl-[acyl-carrier protein] -> 3-Oxododecanoyl-[acyl-carrier protein] + Acyl carrier protein + CO2 in the cytosol. 3-oxoacyl-[acyl-carrier-protein] synthase (n-C12:0) (EC 2.3.1.86), encoded by WP_009473962.1.
- 3-Oxododecanoyl-[acyl-carrier protein] + H+ + NADPH <-> (R)-3-Hydroxydodecanoyl-[acyl-carrier protein] + NADP+ in the cytosol. 3-oxoacyl-[acyl-carrier-protein] reductase (n-C12:0) (EC 2.3.1.86), encoded by WP_009474191.1 or WP_009475008.1 or WP_011593541.1 or WP_011595424.1 or WP_011595681.1 or WP_011600300.1 or WP_011600454.1.
- Acyl carrier protein + ATP + Octanoate (n-C8:0) -> AMP + Octanoyl-ACP (n-C8:0ACP) + Diphosphate in the cytosol. Acyl-[acyl-carrier-protein] synthetase  (n-C8:0) (EC 6.2.1.), encoded by WP_011595404.1 or WP_011597035.1.
- H+ + Malonyl-[acyl-carrier protein] + Octanoyl-ACP (n-C8:0ACP) -> 3-Oxodecanoyl-[acyl-carrier protein] + Acyl carrier protein + CO2 in the cytosol. 3-oxoacyl-[acyl-carrier-protein] synthase (n-C10:0) (EC 2.3.1.86), encoded by WP_009473962.1.
- 3-Oxodecanoyl-[acyl-carrier protein] + H+ + NADPH <-> (R)-3-Hydroxydecanoyl-[acyl-carrier protein] + NADP+ in the cytosol. 3-oxoacyl-[acyl-carrier-protein] reductase (n-C10:0) (EC 2.3.1.86), encoded by WP_009474191.1 or WP_009475008.1 or WP_011593541.1 or WP_011595424.1 or WP_011595681.1 or WP_011600300.1 or WP_011600454.1.
- (R)-3-Hydroxydecanoyl-[acyl-carrier protein] -> H2O + Trans-Dec-2-enoyl-[acyl-carrier protein] in the cytosol. 3-hydroxyacyl-[acyl-carrier-protein] dehydratase (n-C10:0) (EC 4.2.1.59), no gene assigned.
- H+ + NADH + Trans-Dec-2-enoyl-[acyl-carrier protein] -> Decanoyl-ACP (n-C10:0ACP) + NAD+ in the cytosol. Enoyl-[acyl-carrier-protein] reductase (NADH) (n-C10:0) (EC 2.3.1.-), encoded by WP_011597003.1.
- Trans-Dec-2-enoyl-[acyl-carrier protein] <-> Cis-dec-3-enoyl-[acyl-carrier protein] (n-C10:1) in the cytosol. Trans-2-decenoyl-ACP isomerase, no gene assigned.
- Cis-dec-3-enoyl-[acyl-carrier protein] (n-C10:1) + H+ + Malonyl-[acyl-carrier protein] -> 3-oxo-cis-dodec-5-enoyl-[acyl-carrier protein] + Acyl carrier protein + CO2 in the cytosol. 3-oxoacyl-[acyl-carrier-protein] synthase (n-C12:1) (EC 2.3.1.41), encoded by WP_009473962.1.
- 3-oxo-cis-dodec-5-enoyl-[acyl-carrier protein] + H+ + NADPH -> (R)-3-hydroxy-cis-dodec-5-enoyl-[acyl-carrier protein] + NADP+ in the cytosol. 3-oxoacyl-[acyl-carrier-protein] reductase (n-C12:1) (EC 1.1.1.100), encoded by WP_009474191.1 or WP_009475008.1 or WP_011593541.1 or WP_011595424.1 or WP_011595681.1 or WP_011600300.1 or WP_011600454.1.
- (R)-3-hydroxy-cis-dodec-5-enoyl-[acyl-carrier protein] -> H2O + Trans-3-cis-5-dodecenoyl-[acyl-carrier protein] in the cytosol. 3-hydroxyacyl-[acyl-carrier-protein] dehydratase (n-C12:1) (EC 4.2.1.61), no gene assigned.
- H+ + NADH + Trans-3-cis-5-dodecenoyl-[acyl-carrier protein] -> Cis-dodec-5-enoyl-[acyl-carrier protein] (n-C12:1) + NAD+ in the cytosol. Enoyl-[acyl-carrier-protein] reductase (NADH) (n-C12:1) (EC 1.3.1.9), encoded by WP_011597003.1.
- Cis-dodec-5-enoyl-[acyl-carrier protein] (n-C12:1) + H+ + Malonyl-[acyl-carrier protein] -> 3-oxo-cis-myristol-7-eoyl-[acyl-carrier protein] + Acyl carrier protein + CO2 in the cytosol. 3-oxoacyl-[acyl-carrier-protein] synthase (n-C14:1) (EC 2.3.1.41), encoded by WP_009473962.1.
- 3-oxo-cis-myristol-7-eoyl-[acyl-carrier protein] + H+ + NADPH -> (R)-3-hydroxy-cis-myristol-7-eoyl-[acyl-carrier protein] + NADP+ in the cytosol. 3-oxoacyl-[acyl-carrier-protein] reductase (n-C14:1) (EC 1.1.1.100), encoded by WP_009474191.1 or WP_009475008.1 or WP_011593541.1 or WP_011595424.1 or WP_011595681.1 or WP_011600300.1 or WP_011600454.1.
- (R)-3-hydroxy-cis-myristol-7-eoyl-[acyl-carrier protein] -> H2O + Trans-3-cis-7-myristoleoyl-[acyl-carrier protein] in the cytosol. 3-hydroxyacyl-[acyl-carrier-protein] dehydratase (n-C14:1) (EC 4.2.1.61), no gene assigned.
- H+ + NADH + Trans-3-cis-7-myristoleoyl-[acyl-carrier protein] -> NAD+ + Cis-tetradec-7-enoyl-[acyl-carrier protein] (n-C14:1) in the cytosol. Enoyl-[acyl-carrier-protein] reductase (NADH) (n-C14:1) (EC 1.3.1.9), encoded by WP_011597003.1.
- H+ + Malonyl-[acyl-carrier protein] + Cis-tetradec-7-enoyl-[acyl-carrier protein] (n-C14:1) -> 3-oxo-cis-palm-9-eoyl-[acyl-carrier protein] + Acyl carrier protein + CO2 in the cytosol. 3-oxoacyl-[acyl-carrier-protein] synthase (n-C16:1) (EC 2.3.1.41), encoded by WP_009473962.1.
- 3-oxo-cis-palm-9-eoyl-[acyl-carrier protein] + H+ + NADPH -> (R)-3-hydroxy-cis-palm-9-eoyl-[acyl-carrier protein] + NADP+ in the cytosol. 3-oxoacyl-[acyl-carrier-protein] reductase (n-C16:1) (EC 1.1.1.100), encoded by WP_009474191.1 or WP_009475008.1 or WP_011593541.1 or WP_011595424.1 or WP_011595681.1 or WP_011600300.1 or WP_011600454.1.
- (R)-3-hydroxy-cis-palm-9-eoyl-[acyl-carrier protein] -> H2O + Trans-3-cis-9-palmitoleoyl-[acyl-carrier protein] in the cytosol. 3-hydroxyacyl-[acyl-carrier-protein] dehydratase (n-C16:1) (EC 4.2.1.61), no gene assigned.
- H+ + NADH + Trans-3-cis-9-palmitoleoyl-[acyl-carrier protein] -> Cis-hexadec-9-enoyl-[acyl-carrier protein] (n-C16:1) + NAD+ in the cytosol. Enoyl-[acyl-carrier-protein] reductase (NADH) (n-C16:1) (EC 1.3.1.9), encoded by WP_011597003.1.
- 2 D-Alanine + ATP <-> ADP + D-Alanyl-D-alanine + H+ + Phosphate in the cytosol. D-alanine-D-alanine ligase (reversible) (EC 6.3.2.4), encoded by WP_009479693.1.
- D-Alanyl-D-alanine + ATP + UDP-N-acetylmuramoyl-L-alanyl-D-gamma-glutamyl-meso-2,6-diaminopimelate -> ADP + H+ + Phosphate + UDP-N-acetylmuramoyl-L-alanyl-D-glutamyl-meso-2,6-diaminopimeloyl-D-alanyl-D-alanine in the cytosol. UDP-N-acetylmuramoyl-L-alanyl-D-glutamyl-meso-2,6-diaminopimeloyl-D-alanyl-D-alanine synthetase (EC 6.3.2.10), encoded by WP_011594226.1.
- Undecaprenyl phosphate + UDP-N-acetylmuramoyl-L-alanyl-D-glutamyl-meso-2,6-diaminopimeloyl-D-alanyl-D-alanine -> Undecaprenyl-diphospho-N-acetylmuramoyl-L-alanyl-D-glutamyl-meso-2,6-diaminopimeloyl-D-alanyl-D-alanine + UMP in the cytosol. Phospho-N-acetylmuramoyl-pentapeptide-transferase (meso-2,6-diaminopimelate) (EC 2.7.8.13), encoded by WP_005247625.1.
- UDP-N-acetyl-D-glucosamine + Undecaprenyl-diphospho-N-acetylmuramoyl-L-alanyl-D-glutamyl-meso-2,6-diaminopimeloyl-D-alanyl-D-alanine -> H+ + Undecaprenyl-diphospho-N-acetylmuramoyl-(N-acetylglucosamine)-L-ala-D-glu-meso-2,6-diaminopimeloyl-D-ala-D-ala + UDP in the cytosol. UDP-N-acetylglucosamine-N-acetylmuramyl-(pentapeptide)pyrophosphoryl-undecaprenol N-acetylglucosamine transferase (EC 2.4.1.227), encoded by WP_011594223.1.
- Undecaprenyl-diphospho-N-acetylmuramoyl-(N-acetylglucosamine)-L-ala-D-glu-meso-2,6-diaminopimeloyl-D-ala-D-ala [cytosol] <-> Undecaprenyl-diphospho-N-acetylmuramoyl-(N-acetylglucosamine)-L-ala-D-glu-meso-2,6-diaminopimeloyl-D-ala-D-ala [extracellular space]. PBP substrate translocator, encoded by WP_011594118.1.
- Ethanolamine -> Acetaldehyde + Ammonium in the cytosol. Ethanolamine ammonia-lyase (EC 4.3.1.7), encoded by WP_009479322.1 and WP_011598118.1.
- ATP [cytosol] + CoA [cytosol] + Decanoate (n-C10:0) [periplasm] + H+ [periplasm] -> AMP [cytosol] + Decanoyl-CoA (n-C10:0CoA) [cytosol] + H+ [cytosol] + Diphosphate [cytosol]. Fatty-acid-CoA ligase (decanoate transport via vectoral Co-A coupling), encoded by WP_011594482.1 or WP_011594812.1 or WP_011595352.1 or WP_011595480.1 or WP_011595682.1 or WP_011595903.1 or WP_011596882.1 or WP_011597597.1 or WP_011598121.1 or WP_011598441.1.
- ATP [cytosol] + CoA [cytosol] + Dodecanoate (n-C12:0) [periplasm] + H+ [periplasm] -> AMP [cytosol] + Dodecanoyl-CoA (n-C12:0CoA) [cytosol] + H+ [cytosol] + Diphosphate [cytosol]. Fatty-acid-CoA ligase (dodecanoate transport via vectoral Co-A coupling), encoded by WP_011594482.1 or WP_011594812.1 or WP_011595352.1 or WP_011595480.1 or WP_011595682.1 or WP_011595903.1 or WP_011596882.1 or WP_011597597.1 or WP_011598121.1 or WP_011598441.1.
- ATP [cytosol] + CoA [cytosol] + H+ [periplasm] + Tetradecanoate (n-C14:0) [periplasm] -> AMP [cytosol] + H+ [cytosol] + Diphosphate [cytosol] + Tetradecanoyl-CoA (n-C14:0CoA) [cytosol]. Fatty-acid-CoA ligase (tetradecanoate transport via vectoral Co-A coupling), encoded by WP_011594482.1 or WP_011594812.1 or WP_011595352.1 or WP_011595480.1 or WP_011595682.1 or WP_011595903.1 or WP_011596882.1 or WP_011597597.1 or WP_011598121.1 or WP_011598441.1.
- H2O + Tetradecanoyl-CoA (n-C14:0CoA) -> CoA + H+ + Tetradecanoate (n-C14:0) in the cytosol. Fatty-acid-CoA thioesterase (tetradecanoate) (EC 3.1.2.2), encoded by WP_009473660.1 or WP_011595577.1.
- ATP [cytosol] + CoA [cytosol] + H+ [periplasm] + Tetradecenoate (n-C14:1) [periplasm] -> AMP [cytosol] + H+ [cytosol] + Diphosphate [cytosol] + Tetradecenoyl-CoA (n-C14:1CoA) [cytosol]. Fatty-acid-CoA ligase (tetradecenoate transport via vectoral Co-A coupling), encoded by WP_011594482.1 or WP_011594812.1 or WP_011595352.1 or WP_011595682.1 or WP_011595903.1 or WP_011596882.1 or WP_011597597.1 or WP_011598121.1.
- ATP [cytosol] + CoA [cytosol] + H+ [periplasm] + Hexadecanoate (n-C16:0) [periplasm] -> AMP [cytosol] + H+ [cytosol] + Palmitoyl-CoA (n-C16:0CoA) [cytosol] + Diphosphate [cytosol]. Fatty-acid-CoA ligase (hexadecanoate transport via vectoral Co-A coupling), encoded by WP_011594482.1 or WP_011594812.1 or WP_011595352.1 or WP_011595480.1 or WP_011595682.1 or WP_011595903.1 or WP_011596882.1 or WP_011597597.1 or WP_011598121.1 or WP_011598441.1.
- H2O + Palmitoyl-CoA (n-C16:0CoA) -> CoA + H+ + Hexadecanoate (n-C16:0) in the cytosol. Fatty-acid-CoA thioesterase (hexadecanoate) (EC 3.1.2.22), encoded by WP_009473660.1 or WP_011595577.1.
- ATP [cytosol] + CoA [cytosol] + H+ [periplasm] + Hexadecenoate (n-C16:1) [periplasm] -> AMP [cytosol] + H+ [cytosol] + Hexadecenoyl-CoA (n-C16:1CoA) [cytosol] + Diphosphate [cytosol]. Fatty-acid-CoA ligase (hexadecenoate transport via vectoral Co-A coupling), encoded by WP_011594482.1 or WP_011594812.1 or WP_011595352.1 or WP_011595682.1 or WP_011595903.1 or WP_011596882.1 or WP_011597597.1 or WP_011598121.1.
- H2O + Hexadecenoyl-CoA (n-C16:1CoA) -> CoA + H+ + Hexadecenoate (n-C16:1) in the cytosol. Fatty-acid-CoA thioesterase (hexadecenoate), encoded by WP_011595577.1.
- ATP [cytosol] + CoA [cytosol] + H+ [periplasm] + Octadecanoate (n-C18:0) [periplasm] -> AMP [cytosol] + H+ [cytosol] + Diphosphate [cytosol] + Stearoyl-CoA (n-C18:0CoA) [cytosol]. Fatty-acid-CoA ligase (octadecanoate transport via vectoral Co-A coupling), encoded by WP_011594482.1 or WP_011594812.1 or WP_011595352.1 or WP_011595682.1 or WP_011595903.1 or WP_011596882.1 or WP_011597597.1 or WP_011598121.1.
- H2O + Stearoyl-CoA (n-C18:0CoA) -> CoA + H+ + Octadecanoate (n-C18:0) in the cytosol. Fatty-acid-CoA thioesterase (octadecanoate) (EC 3.1.2.2), encoded by WP_009473660.1.
- ATP [cytosol] + CoA [cytosol] + H+ [periplasm] + Octadecenoate (n-C18:1) [periplasm] -> AMP [cytosol] + H+ [cytosol] + Octadecenoyl-CoA (n-C18:1CoA) [cytosol] + Diphosphate [cytosol]. Fatty-acid-CoA ligase (octadecenoate transport via vectoral Co-A coupling), encoded by WP_011594482.1 or WP_011594812.1 or WP_011595352.1 or WP_011595682.1 or WP_011595903.1 or WP_011596882.1 or WP_011597597.1 or WP_011598121.1.
- ATP [cytosol] + CoA [cytosol] + H+ [periplasm] + Hexanoate (n-C6:0) [periplasm] -> AMP [cytosol] + H+ [cytosol] + Hexanoyl-CoA (n-C6:0CoA) [cytosol] + Diphosphate [cytosol]. Fatty-acid-CoA ligase (hexanoate transport via vectoral Co-A coupling), encoded by WP_011594482.1 or WP_011594812.1 or WP_011595352.1 or WP_011595480.1 or WP_011595682.1 or WP_011595903.1 or WP_011596882.1 or WP_011597597.1 or WP_011598121.1 or WP_011598441.1.
- ATP [cytosol] + CoA [cytosol] + H+ [periplasm] + Octanoate (n-C8:0) [periplasm] -> AMP [cytosol] + H+ [cytosol] + Octanoyl-CoA (n-C8:0CoA) [cytosol] + Diphosphate [cytosol]. Fatty-acid-CoA ligase (octanoate transport via vectoral Co-A coupling), encoded by WP_011594482.1 or WP_011594812.1 or WP_011595352.1 or WP_011595480.1 or WP_011595682.1 or WP_011595903.1 or WP_011596882.1 or WP_011597597.1 or WP_011598121.1 or WP_011598441.1.
- H2O + Octanoyl-CoA (n-C8:0CoA) -> CoA + H+ + Octanoate (n-C8:0) in the cytosol. Fatty-acid-CoA thioesterase (octanoate), no gene assigned.
- Acetyl-CoA + D-Glucosamine 1-phosphate -> N-Acetyl-D-glucosamine 1-phosphate + CoA + H+ in the cytosol. Glucosamine-1-phosphate N-acetyltransferase (EC 2.3.1.157), encoded by WP_011597849.1.
- N-Acetyl-D-glucosamine 1-phosphate + H+ + UTP -> Diphosphate + UDP-N-acetyl-D-glucosamine in the cytosol. UDP-N-acetylglucosamine diphosphorylase (EC 2.7.7.23), encoded by WP_011597849.1.
- Phosphoenolpyruvate + UDP-N-acetyl-D-glucosamine -> Phosphate + UDP-N-acetyl-3-O-(1-carboxyvinyl)-D-glucosamine in the cytosol. UDP-N-acetylglucosamine 1-carboxyvinyltransferase (EC 2.5.1.7), encoded by WP_011594473.1.
- H+ + NADPH + UDP-N-acetyl-3-O-(1-carboxyvinyl)-D-glucosamine -> NADP+ + UDP-N-acetylmuramate in the cytosol. UDP-N-acetylenolpyruvoylglucosamine reductase (EC 1.3.1.98), encoded by WP_041812365.1.
- L-Alanine + ATP + UDP-N-acetylmuramate -> ADP + H+ + Phosphate + UDP-N-acetylmuramoyl-L-alanine in the cytosol. UDP-N-acetylmuramoyl-L-alanine synthetase (EC 6.3.2.8), encoded by WP_009473736.1.
- ATP + D-Glutamate + UDP-N-acetylmuramoyl-L-alanine -> ADP + H+ + Phosphate + UDP-N-acetylmuramoyl-L-alanyl-D-glutamate in the cytosol. UDP-N-acetylmuramoyl-L-alanyl-D-glutamate synthetase (EC 6.3.2.9), encoded by WP_011594225.1.
- Meso-2,6-Diaminoheptanedioate + ATP + UDP-N-acetylmuramoyl-L-alanyl-D-glutamate -> ADP + H+ + Phosphate + UDP-N-acetylmuramoyl-L-alanyl-D-gamma-glutamyl-meso-2,6-diaminopimelate in the cytosol. UDP-N-acetylmuramoyl-L-alanyl-D-glutamyl-meso-2,6-diaminopimelate synthetase (EC 6.3.2.13), encoded by WP_005253380.1 or WP_011594227.1.
- CTP + D-Glucose 1-phosphate + H+ <-> Diphosphate + CDP-glucose in the cytosol. Alpha-D-glucose cytidylyltransferase (EC 2.7.7.33), encoded by WP_009478988.1.
- CDP-glucose -> H2O + CDP-4-dehydro-6-deoxy-D-glucose in the cytosol. CDP glucose 4 6 dehydratase (EC 4.2.1.45), no gene assigned.
- H+ + NADH + CDP-4-dehydro-6-deoxy-D-glucose -> H2O + NAD+ + CDP-4-dehydro-3-6-dideoxy-D-glucose in the cytosol. CDP 4 dehydro 6 deoxyglucose reductase, no gene assigned.
- H+ + NADH + CDP-4-dehydro-3-6-dideoxy-D-glucose -> NAD+ + CDP-abequose in the cytosol. CDP abequose synthase, no gene assigned.
- CDP-abequose + Undecaprenyl diphosphate galactose-rhamnose-mannose -> CDP + H+ + Undecaprenyl diphosphate galactose-rhamnose-mannose-abequose in the cytosol. Abequosyl transferase, no gene assigned.
- Acetyl-CoA + Undecaprenyl diphosphate galactose-rhamnose-mannose-abequose -> CoA + Undecaprenyl diphosphate galactose-rhamnose-mannose-abequose-acetyl in the cytosol. O-antigen Acetyl-Transferase, no gene assigned.
- DTTP + D-Glucose 1-phosphate + H+ -> DTDPglucose + Diphosphate in the cytosol. Glucose-1-phosphate thymidylyltransferase (EC 2.7.7.24), encoded by WP_009477169.1 or WP_009478988.1.
- DTDPglucose -> DTDP-4-dehydro-6-deoxy-D-glucose + H2O in the cytosol. DTDPglucose 4,6-dehydratase (EC 4.2.1.46), encoded by WP_011596591.1 or WP_011596606.1.
- DTDP-4-dehydro-6-deoxy-D-glucose -> DTDP-4-dehydro-6-deoxy-L-mannose in the cytosol. DTDP-4-dehydrorhamnose 3,5-epimerase (EC 5.1.3.13), encoded by WP_011596590.1 or WP_016883431.1.
- DTDP-4-dehydro-6-deoxy-L-mannose + H+ + NADPH -> DTDP-L-rhamnose + NADP+ in the cytosol. DTDP-4-dehydrorhamnose reductase (EC 1.1.1.133), encoded by WP_011598251.1.
- DTDP-L-rhamnose + Undecaprenyl diphosphate galactose -> DTDP + H+ + Undecaprenyl diphosphate galactose-rhamnose in the cytosol. Rhamnosyl transferase, no gene assigned.
- GDP-D-mannose + Undecaprenyl diphosphate galactose-rhamnose -> GDP + H+ + Undecaprenyl diphosphate galactose-rhamnose-mannose in the cytosol. Mannosyl transferase, no gene assigned.
- D-Glucose 1-phosphate + H+ + UTP -> Diphosphate + UDPglucose in the cytosol. UTP-glucose-1-phosphate uridylyltransferase (irreversible) (EC 2.7.7.9), encoded by WP_011597778.1.
- H2O + 2 NAD+ + UDPglucose -> 3 H+ + 2 NADH + UDP-D-glucuronate in the cytosol. UDPglucose 6-dehydrogenase (EC 1.1.1.22), encoded by WP_011597645.1.
- D-Fructose 6-phosphate + L-Glutamine -> D-Glucosamine 6-phosphate + L-Glutamate in the cytosol. Glutamine-fructose-6-phosphate transaminase (EC 2.6.1.16), encoded by WP_011595514.1 or WP_011598168.1.
- D-Glucosamine 1-phosphate <-> D-Glucosamine 6-phosphate in the cytosol. Phosphoglucosamine mutase (EC 5.4.2.10), no gene assigned.
- D-Glutamate <-> L-Glutamate in the cytosol. Glutamate racemase (EC 5.1.1.3), encoded by WP_009479290.1.
- H2O + 1D-myo-Inositol 1-phosphate -> Myo-Inositol + Phosphate in the cytosol. Myo-inositol 1-phosphatase (EC 3.1.3.25), encoded by WP_011594181.1 or WP_011598599.1.
- H2O + Undecaprenyl diphosphate -> H+ + Phosphate + Undecaprenyl phosphate in the cytosol. Undecaprenyl-diphosphatase, encoded by WP_009473554.1 or WP_011594075.1.
- 2 H+ + Undecaprenyl phosphate + UDPgalactose -> UMP + Undecaprenyl diphosphate galactose in the cytosol. Undecaprenol-phosphate galactosephosphotransferase, no gene assigned.
- GDP-D-mannose + H2O -> GMP + 2 H+ + D-Mannose 1-phosphate in the cytosol. GDP-mannose phyrophosphatase (EC 3.6.1.21), no gene assigned.
- GDP + H+ + D-Mannose 1-phosphate -> GDP-D-mannose + Phosphate in the cytosol. Mannose-1-phosphate guanylyltransferase (GDP) (EC 2.7.7.22), encoded by WP_007299751.1 or WP_009479513.1.

Genes: WP_009474191.1, WP_009475008.1, WP_011593541.1, WP_011595424.1, WP_011595681.1, WP_011600300.1, WP_011600454.1, WP_009473962.1, WP_011595404.1, WP_011597035.1, WP_009479693.1, WP_011597003.1, WP_009479322.1, WP_011598118.1, WP_009473660.1, WP_011595577.1, WP_011594482.1, WP_011594812.1, WP_011595352.1, WP_011595480.1, WP_011595682.1, WP_011595903.1, WP_011596882.1, WP_011597597.1, WP_011598121.1, WP_011598441.1, WP_011597849.1, WP_009478988.1, WP_009477169.1, WP_011597778.1, WP_011595514.1, WP_011598168.1, WP_009479290.1, WP_007299751.1, WP_009479513.1, WP_011594181.1, WP_011598599.1, WP_005247625.1, WP_011596590.1, WP_016883431.1, WP_011598251.1, WP_011596591.1, WP_011596606.1, WP_005253380.1, WP_011594227.1, WP_011594118.1, WP_011594473.1, WP_011594223.1, WP_011594225.1, WP_009473736.1, WP_041812365.1, WP_009473554.1, WP_011594075.1, WP_011597645.1, WP_011594226.1